DNA replication in Paraburkholderia steynii

Class: Genetic information processing. Proteins placed by automatic annotation (unreviewed entries).

Member: ribonucleoside-diphosphate reductase (EC 1.17.4.1). Genes: BZM27_46490 (A0A4R0X100), BZM27_46495 (A0A4R0X9X8), SAMN04487926_110226 (A0A7Z7FHK9), SAMN04487926_110225 (A0A7Z7FHN2)
  a 2'-deoxyribonucleoside 5'-diphosphate + [thioredoxin]-disulfide + H2O = a ribonucleoside 5'-diphosphate + [thioredoxin]-dithiol [RHEA:23252]
